One subsystem of EMBL GEMs Myroides phaeus DSM 23313, a genome-scale metabolic model of Myroides phaeus DSM 23313: 5 reactions and 3 genes.
The model file names no subsystems; reactions are grouped by the subsystem or pathway that their identifiers have in BiGG, VMH, KEGG or MetaCyc, so a group may be only a fragment of its pathway.

reaction | equation | compartment | EC | gene rule | PMID
3-hydroxyacyl-CoA dehydratase (3-hydroxyisobutyryl-CoA) (mitochondria) | H2O + 2-Methylprop-2-enoyl-CoA => (S)-3-Hydroxyisobutyryl-CoA | cytosol | 4.2.1.17 | - | -
2 Methylprop 2 enoyl CoA  2 Methylbut 2 enoyl CoA | H2O + Trans-2-Methylbut-2-enoyl-CoA <=> (S)-3-Hydroxy-2-methylbutyryl-CoA | cytosol | 4.2.1.17 | WP_090407840.1 | -
3 hydroxyacyl CoA dehydrogenase  2 Methylacetoacetyl CoA | NAD+ + (S)-3-Hydroxy-2-methylbutyryl-CoA <=> H+ + NADH + 2-Methyl-3-acetoacetyl-CoA | cytosol | 1.1.1.35 | WP_090408345.1 | -
2-Methylacetyl-CoA thiolase | CoA + 2-Methyl-3-acetoacetyl-CoA => Acetyl-CoA + Propanoyl-CoA | cytosol | 2.3.1.9 | WP_090408348.1 | -
2-oxoisovalerate dehydrogenase (acylating; 3-methyl-2-oxopentanoate) | (S)-3-Methyl-2-oxopentanoate + CoA + NAD+ => CO2 + NADH + 2-Methylbutanoyl-CoA | cytosol | 1.2.1.25 | - | -

Genes: WP_090407840.1, WP_090408345.1, WP_090408348.1

Subsystem: Valine, leucine and isoleucine degradation